Citric acid cycle in Parabacteroides goldsteinii CL02T12C30
Subsystem of AGORA2 Parabacteroides goldsteinii CL02T12C30, a genome-scale metabolic model of Parabacteroides goldsteinii CL02T12C30, version 2.01. It holds 17 reactions and 24 genes.
Reactions are grouped by the subsystem they have in other AGORA2 strains.

1. aconitase (half-reaction A, Citrate hydro-lyase), EC 4.2.1.3
   Citrate <=> cis-Aconitate + H2O  (cytoplasm)
   Genes: (WP_007653546.1 or HMPREF1076_RS09475) and unknown gene
   MetaNetX MNXR443

2. aconitase (half-reaction B, Isocitrate hydro-lyase), EC 4.2.1.3
   cis-Aconitate + H2O <=> Isocitrate  (cytoplasm)
   Genes: unknown gene and (HMPREF1076_RS09475 or WP_007653546.1)
   MetaNetX MNXR30609

3. Isocitrate Dehydrogenase (NADP), EC 1.1.1.42
   Isocitrate + NADP+ => 2-Oxoglutarate + CO2 + NADPH  (cytoplasm)
   Genes: 999418.3.1958_7.peg

4. 2-oxoglutarate synthase (rev), EC 1.2.7.3
   CO2 + Reduced ferredoxin + Succinyl-CoA <=> 2-Oxoglutarate + CoA + Oxidized ferredoxin + H+  (cytoplasm)
   Genes: 999418.3.1255_14.peg or 999418.3.1256_15.peg or 999418.3.1805_17.peg or 999418.3.1806_15.peg or 999418.3.1808_14.peg or 999418.3.1809_16.peg
   MetaNetX MNXR84838

5. Oxaloacetate synthase, reversible, EC 2.3.3.1, 2.3.3.3, 4.1.3.7
   Citrate + CoA + H+ <=> Acetyl-CoA + H2O + Oxaloacetate  (cytoplasm)
   Genes: 999418.3.1959.peg
   MetaNetX MNXR1298

6. Malate Dehydrogenase, EC 1.1.1.299, 1.1.1.37
   L-malate + NAD+ <=> H+ + NADH + Oxaloacetate  (cytoplasm)
   Genes: 999418.3.2091_38.peg or 999418.3.3542_38.peg
   Rhea 21435; KEGG R00342; MetaNetX MNXR101439

7. ITP oxaloacetate carboxy lyase adding ITP phosphoenolpyruvate forming, irreversible
   ITP(3-) + Oxaloacetate => CO2 + IDP(3-) + Phosphoenolpyruvate  (cytoplasm)
   Genes: HMPREF1076_RS20005 or WP_007657180.1

8. phosphoenolpyruvate carboxykinase, EC 4.1.1.49
   ATP + Oxaloacetate => ADP + CO2 + Phosphoenolpyruvate  (cytoplasm)
   Genes: HMPREF1076_RS06125

9. succinate dehyrdogenase, EC 1.3.99.1
   FADH2 + Ubiquinone-8 <=> FAD + Ubiquinol-8  (cytoplasm)
   Genes: HMPREF1076_RS04235 and HMPREF1076_RS04230
   MetaNetX MNXR84240

10. fumarate reductase, EC 1.3.99.1
   Fumarate + Menaquinol 8 => Menaquinone 8 + Succinate  (cytoplasm)
   Genes: 999418.3.873_23.peg or 999418.3.874_22.peg
   MetaNetX MNXR26704

11. succinate dehydrogenase (irreversible) (menaquinone8)
   Menaquinone 8 + Succinate => Fumarate + Menaquinol 8  (cytoplasm)
   Genes: 999418.3.875_30.peg

12. fumarate reductase, EC 1.3.99.1
   2-Demethylmenaquinol 8 + Fumarate => 2-Demethylmenaquinone 8 + Succinate  (cytoplasm)
   Genes: 999418.3.873_23.peg or 999418.3.874_22.peg
   MetaNetX MNXR69006

13. succinate dehydrogenase, EC 1.3.5.2
   FAD + Succinate <=> FADH2 + Fumarate  (cytoplasm)
   Genes: HMPREF1076_RS04230 and HMPREF1076_RS04235 and unknown gene
   MetaNetX MNXR82874

14. fumarate reductase, EC 1.3.99.1
   Fumarate + Ubiquinol-8 => Ubiquinone-8 + Succinate  (cytoplasm)

15. succinate dehydrogenase (irreversible), EC 1.3.5.2
   Ubiquinone-8 + Succinate => Fumarate + Ubiquinol-8  (cytoplasm)
   Genes: 999418.3.875_30.peg
   MetaNetX MNXR69008

16. Fumarase, EC 4.2.1.2
   Fumarate + H2O <=> L-malate  (cytoplasm)
   Genes: 999418.3.1306_34.peg or 999418.3.15_36.peg
   Rhea 12463; KEGG R01082; MetaNetX MNXR99705

17. succinyl-CoA synthetase (ADP-forming), EC 6.2.1.5
   ATP + CoA + Succinate <=> ADP + phosphate + Succinyl-CoA  (cytoplasm)
   Genes: 999418.3.3928_20.peg or 999418.3.3929_21.peg
   MetaNetX MNXR4958

Genes: WP_007653546.1, HMPREF1076_RS09475, 999418.3.873_23.peg, 999418.3.874_22.peg, 999418.3.1306_34.peg, 999418.3.15_36.peg, 999418.3.1958_7.peg, 999418.3.2091_38.peg, 999418.3.3542_38.peg, HMPREF1076_RS20005, WP_007657180.1, 999418.3.1959.peg, 999418.3.1255_14.peg, 999418.3.1256_15.peg, 999418.3.1805_17.peg, 999418.3.1806_15.peg, 999418.3.1808_14.peg, 999418.3.1809_16.peg, HMPREF1076_RS06125, HMPREF1076_RS04230, HMPREF1076_RS04235, 999418.3.875_30.peg, 999418.3.3928_20.peg, 999418.3.3929_21.peg